MapMan bin: Vesicle trafficking > endocytic trafficking > ESCRT-mediated sorting > ESCRT-III complex > associated component VPS46/CHMP1
Species: Physcomitrium patens
Database: MapMan bin assignment (PLAZA 5.0)
Identifier: 22.4.1.3.5
Parent bin: Vesicle trafficking > endocytic trafficking > ESCRT-mediated sorting > ESCRT-III complex

Genes assigned to this bin (4):
- LOC112273379 (ESCRT-related protein CHMP1B)
- LOC112273709 (ESCRT-related protein CHMP1)
- LOC112285358 (ESCRT-related protein CHMP1B)
- LOC112287473 (ESCRT-related protein CHMP1B)
